Organism: Actinomadura physcomitrii. Proteins placed by automatic annotation (unreviewed entries).

Sub-pathway: L-histidine from 5-phospho-alpha-D-ribose 1-diphosphate
Step 1 of 9: ATP phosphoribosyltransferase (EC 2.4.2.17). Genes: hisG (F8568_013065, A0A6I4M5D0)
  1-(5-phospho-beta-D-ribosyl)-ATP + diphosphate = 5-phospho-alpha-D-ribose 1-diphosphate + ATP [RHEA:18473]
Step 3 of 9: phosphoribosyl-AMP cyclohydrolase (EC 3.5.4.19). Genes: F8568_014000 (A0A6I4M799)
  1-(5-phospho-beta-D-ribosyl)-5'-AMP + H2O = 1-(5-phospho-beta-D-ribosyl)-5-[(5-phospho-beta-D-ribosylamino)methylideneamino]imidazole-4-carboxamide [RHEA:20049]
Step 3 of 9: phosphoribosyl-AMP cyclohydrolase (EC 3.5.4.19); phosphoribosyl-ATP diphosphatase (EC 3.6.1.31). Genes: hisI (F8568_028715, A0A6I4MHB9)
  1-(5-phospho-beta-D-ribosyl)-5'-AMP + H2O = 1-(5-phospho-beta-D-ribosyl)-5-[(5-phospho-beta-D-ribosylamino)methylideneamino]imidazole-4-carboxamide [RHEA:20049]
  1-(5-phospho-beta-D-ribosyl)-ATP + H2O = 1-(5-phospho-beta-D-ribosyl)-5'-AMP + diphosphate + H(+) [RHEA:22828]
Step 4 of 9: 1-(5-phosphoribosyl)-5-[(5-phosphoribosylamino)methylideneamino]imidazole-4-carboxamide isomerase (EC 5.3.1.16). Genes: priA (F8568_028800, A0A6I4MK35)
  1-(5-phospho-beta-D-ribosyl)-5-[(5-phospho-beta-D-ribosylamino)methylideneamino]imidazole-4-carboxamide = 5-[(5-phospho-1-deoxy-D-ribulos-1-ylimino)methylamino]-1-(5-phospho-beta-D-ribosyl)imidazole-4-carboxamide [RHEA:15469]
Step 5 of 9: imidazole glycerol-phosphate synthase (EC 4.3.2.10). Genes: hisF (F8568_028795, A0A6I4MPV2)
  5-[(5-phospho-1-deoxy-D-ribulos-1-ylimino)methylamino]-1-(5-phospho-beta-D-ribosyl)imidazole-4-carboxamide + L-glutamine = D-erythro-1-(imidazol-4-yl)glycerol 3-phosphate + 5-amino-1-(5-phospho-beta-D-ribosyl)imidazole-4-carboxamide + L-glutamate + H(+) [RHEA:24793]
Step 5 of 9: imidazole glycerol-phosphate synthase (EC 4.3.2.10); glutaminase (EC 3.5.1.2). Genes: hisH (F8568_028805, A0A6I4MDI6)
  5-[(5-phospho-1-deoxy-D-ribulos-1-ylimino)methylamino]-1-(5-phospho-beta-D-ribosyl)imidazole-4-carboxamide + L-glutamine = D-erythro-1-(imidazol-4-yl)glycerol 3-phosphate + 5-amino-1-(5-phospho-beta-D-ribosyl)imidazole-4-carboxamide + L-glutamate + H(+) [RHEA:24793]
  L-glutamine + H2O = L-glutamate + NH4(+) [RHEA:15889]
Step 6 of 9: imidazoleglycerol-phosphate dehydratase (EC 4.2.1.19). Genes: hisB (F8568_028810, A0A6I4MNE9)
  D-erythro-1-(imidazol-4-yl)glycerol 3-phosphate = 3-(imidazol-4-yl)-2-oxopropyl phosphate + H2O [RHEA:11040]
Step 7 of 9: histidinol-phosphate transaminase (EC 2.6.1.9). Genes: hisC (F8568_028815, A0A6I4MHD8)
  L-histidinol phosphate + 2-oxoglutarate = 3-(imidazol-4-yl)-2-oxopropyl phosphate + L-glutamate [RHEA:23744]
Step 9 of 9: histidinol dehydrogenase (EC 1.1.1.23). Genes: hisD (F8568_028820, A0A6I4ML49)
  L-histidinol + 2 NAD(+) + H2O = L-histidine + 2 NADH + 3 H(+) [RHEA:20641]

Not placed at a step:
Other members. Genes: hisD (F8568_021345, A0A6I4MB40), hisD (F8568_021305, A0A6I4ME92)

Pathway: L-histidine biosynthesis (amino-acid biosynthesis) in Actinomadura physcomitrii.
